One subsystem of EMBL GEMs Borreliella valaisiana Tom4006, a genome-scale metabolic model of Borreliella valaisiana Tom4006: 6 reactions and 2 genes.
The model file names no subsystems; reactions are grouped by the subsystem or pathway that their identifiers have in BiGG, VMH, KEGG or MetaCyc, so a group may be only a fragment of its pathway.

reaction | equation | compartment | EC | gene rule | PMID
Mevalonate kinase  atp | ATP + R Mevalonate -> ADP + H+ + R 5 Phosphomevalonate | cytosol | 2.7.1.36 | WP_006068323.1 | -
Phosphomevalonate kinase | ATP + R 5 Phosphomevalonate -> ADP + R 5 Diphosphomevalonate | cytosol | 2.7.4.2 | - | -
Diphosphomevalonate decarboxylase | ATP + R 5 Diphosphomevalonate -> ADP + CO2 + Isopentenyl diphosphate + Phosphate | cytosol | 4.1.1.33 | WP_006068501.1 | -
Mevalonate kinase  ctp | CTP + R Mevalonate -> CDP + H+ + R 5 Phosphomevalonate | cytosol | 2.7.1.36 | WP_006068323.1 | -
Mevalonate kinase  gtp | GTP + R Mevalonate -> GDP + H+ + R 5 Phosphomevalonate | cytosol | 2.7.1.36 | WP_006068323.1 | -
Mevalonate kinase  utp | UTP + R Mevalonate -> H+ + UDP + R 5 Phosphomevalonate | cytosol | 2.7.1.36 | WP_006068323.1 | -

Genes: WP_006068501.1, WP_006068323.1

Subsystem: Sterol Biosynthesis